Organism: Streptomyces klenkii. Proteins placed by automatic annotation (unreviewed entries).

Sub-pathway: carbamoyl phosphate from L-arginine
Step 1 of 2: arginine deiminase (EC 3.5.3.6). Genes: arcA (D7231_14705, A0A3B0BI52)
  L-arginine + H2O = L-citrulline + NH4(+) [RHEA:19597]

Pathway: L-arginine degradation via ADI pathway (amino-acid degradation) in Streptomyces klenkii.
